L-lysine biosynthesis via DAP pathway in Halobacillus alkaliphilus

Class: Amino-acid biosynthesis. Proteins placed by automatic annotation (unreviewed entries).

Sub-pathway: (S)-tetrahydrodipicolinate from L-aspartate
Step 1 of 4: aspartate kinase (EC 2.7.2.4). Genes: SAMN05216353_101219 (A0A1I2JJ42), SAMN05216353_106103 (A0A1I2L1E5), SAMN05216353_12549 (A0A1I2PJ70)
  L-aspartate + ATP = 4-phospho-L-aspartate + ADP [RHEA:23776]
Step 2 of 4: aspartate-semialdehyde dehydrogenase (EC 1.2.1.11). Genes: asd (SAMN05216353_106102, A0A1I2KXT7)
  L-aspartate 4-semialdehyde + phosphate + NADP(+) = 4-phospho-L-aspartate + NADPH + H(+) [RHEA:24284]
Step 3 of 4: 4-hydroxy-tetrahydrodipicolinate synthase (EC 4.3.3.7). Genes: dapA (SAMN05216353_10418, A0A1I2KAX4), dapA (SAMN05216353_10730, A0A1I2L0N4), dapA (SAMN05216353_106104, A0A1I2L127)
  L-aspartate 4-semialdehyde + pyruvate = (2S,4S)-4-hydroxy-2,3,4,5-tetrahydrodipicolinate + H2O + H(+) [RHEA:34171]
Step 4 of 4: 4-hydroxy-tetrahydrodipicolinate reductase (EC 1.17.1.8). Genes: dapB (SAMN05216353_103113, A0A1I2K5L2)
  (S)-2,3,4,5-tetrahydrodipicolinate + NAD(+) + H2O = (2S,4S)-4-hydroxy-2,3,4,5-tetrahydrodipicolinate + NADH + H(+) [RHEA:35323]
  (S)-2,3,4,5-tetrahydrodipicolinate + NADP(+) + H2O = (2S,4S)-4-hydroxy-2,3,4,5-tetrahydrodipicolinate + NADPH + H(+) [RHEA:35331]

Sub-pathway: LL-2,6-diaminopimelate from (S)-tetrahydrodipicolinate (acetylase route)
Step 1 of 3: tetrahydrodipicolinate N-acetyltransferase (EC 2.3.1.89). Genes: dapH (SAMN05216353_13735, A0A1I2R665)
  (S)-2,3,4,5-tetrahydrodipicolinate + acetyl-CoA + H2O = L-2-acetamido-6-oxoheptanedioate + CoA [RHEA:13085]
Step 3 of 3: N-acetyldiaminopimelate deacetylase (EC 3.5.1.47). Genes: SAMN05216353_13736 (A0A1I2RBN6)
  N-acetyl-(2S,6S)-2,6-diaminopimelate + H2O = (2S,6S)-2,6-diaminopimelate + acetate [RHEA:20405]

Sub-pathway: DL-2,6-diaminopimelate from LL-2,6-diaminopimelate
Step 1 of 1: diaminopimelate epimerase (EC 5.1.1.7). Genes: dapF (SAMN05216353_11652, A0A1I2N5Y4)
  (2S,6S)-2,6-diaminopimelate = meso-2,6-diaminopimelate [RHEA:15393]

Sub-pathway: L-lysine from DL-2,6-diaminopimelate
Step 1 of 1: diaminopimelate decarboxylase (EC 4.1.1.20). Genes: lysA (SAMN05216353_103194, A0A1I2K8Z2)
  meso-2,6-diaminopimelate + H(+) = L-lysine + CO2 [RHEA:15101]
